Organism: Sellimonas intestinalis. Proteins placed by automatic annotation (unreviewed entries).

Sub-pathway: AMP from IMP
Step 1 of 2: adenylosuccinate synthase (EC 6.3.4.4). Genes: purA (DW016_00265, A0A3E3K5A8)
  IMP + L-aspartate + GTP = N(6)-(1,2-dicarboxyethyl)-AMP + GDP + phosphate + 2 H(+) [RHEA:15753]
Step 2 of 2: adenylosuccinate lyase (EC 4.3.2.2). Genes: DW016_01395 (A0A3E3K660)
  (2S)-2-[5-amino-1-(5-phospho-beta-D-ribosyl)imidazole-4-carboxamido]succinate = 5-amino-1-(5-phospho-beta-D-ribosyl)imidazole-4-carboxamide + fumarate [RHEA:23920]
  N(6)-(1,2-dicarboxyethyl)-AMP = fumarate + AMP [RHEA:16853]

Pathway: AMP biosynthesis via de novo pathway (purine metabolism) in Sellimonas intestinalis.
